Thymidylate biosynthesis in Chryseotalea WA131a

Genome GCA_025370075.1 (Bacteroidota); 2 of 7 orthologous groups present.

- ThyA, Thymidylate synthase (COG0207; EC 2.1.1.45): KA713_20885 (UXE66856.1, 264 aa)
  dUMP + (6R)-5,10-methylene-5,6,7,8-tetrahydrofolate = 7,8-dihydrofolate + dTMP
- Tmk, Thymidylate kinase (COG0125; EC 2.7.4.9): KA713_10490 (UXE68972.1, 799 aa)
  dTMP + ATP = dTDP + ADP
Not found in this genome: NrdD (COG1328), Dcd (COG0717), Dut (COG0756), Dut2 (COG4508), ThyX (COG1351)
